Vesicle trafficking > post-Golgi trafficking > vesicle tethering > HOPS/CORVET tethering complexes > CORVET-specific component VPS3
Populus trichocarpa, MapMan bin assignment (PLAZA 5.0)

Identifier: 22.3.4.9.7
Parent bin: Vesicle trafficking > post-Golgi trafficking > vesicle tethering > HOPS/CORVET tethering complexes

Genes assigned to this bin (2):
- LOC18094463 (vacuolar sorting protein 3)
- LOC18097065 (vacuolar sorting protein 3)
